Organism: Panicum hallii
Source: MapMan bin assignment (PLAZA 5.0)

Genes assigned to this bin (1):
- Pahal.8G193100

MapMan bin: Protein modification > acetylation > NatC N-terminal acetylase complex > catalytic component NAA30
Identifier: 18.2.3.1
Parent bin: Protein modification > acetylation > NatC N-terminal acetylase complex
